Organism: Oryza sativa Kitaake
Source: MapMan bin assignment (PLAZA 5.0)

Genes assigned to this bin (1):
- OsKitaake03g389100

MapMan bin: Coenzyme metabolism > tetrahydrofolate metabolism > tetrahydrofolate (THF) interconversions > 5,10-methylene-THF reductase
Identifier: 7.5.7.4
Parent bin: Coenzyme metabolism > tetrahydrofolate metabolism > tetrahydrofolate (THF) interconversions
